Organism: Parazoarcus communis TSPY31, genome GCF_003111645.1 (Betaproteobacteria); 6 of 11 orthologous groups of one pathway present.

- ThiC, 4-amino-2-methyl-5-hydroxymethylpyrimidine (HMP) synthase ThiC (COG0422; EC 4.1.99.17): CEW83_RS03220 (WP_108948061.1, 638 aa), CEW83_RS18695 (WP_108950706.1, 638 aa)
  5-amino-1-(5-phospho-beta-D-ribosyl)imidazole + S-adenosyl-L-methionine = 4-amino-2-methyl-5-(phosphooxymethyl)pyrimidine + CO + 5'-deoxyadenosine + formate + L-methionine + 3 H(+)
- ThiD, Hydroxymethylpyrimidine/phosphomethylpyrimidine kinase (COG0351; EC 2.7.1.49;EC 2.7.4.7): CEW83_RS13275 (WP_108949771.1, 279 aa), CEW83_RS18700 (WP_108950707.1, 287 aa)
  4-amino-5-hydroxymethyl-2-methylpyrimidine + ATP = 4-amino-2-methyl-5-(phosphooxymethyl)pyrimidine + ADP + H(+); 4-amino-2-methyl-5-(phosphooxymethyl)pyrimidine + ATP = 4-amino-2-methyl-5-(diphosphooxymethyl)pyrimidine + ADP
- ThiS, Sulfur carrier protein ThiS (COG2104): CEW83_RS03215 (WP_108948060.1, 69 aa), CEW83_RS09225 (WP_108951304.1, 83 aa), CEW83_RS13935 (WP_108949885.1, 67 aa)
- ThiE, Thiamine monophosphate synthase (COG0352; EC 2.5.1.3): CEW83_RS13115 (WP_108949746.1, 317 aa), CEW83_RS13270 (WP_234418817.1, 211 aa)
  (1) 2-[(2R,5Z)-2-carboxy-4-methylthiazol-5(2H)-ylidene]ethyl phosphate + 4-amino-2-methyl-5-(diphosphooxymethyl)pyrimidine + 2 H(+) = thiamine phosphate + CO2 + diphosphate. (2) 2-(2-carboxy-4-methylthiazol-5-yl)ethyl phosphate + 4-amino-2-methyl-5-(diphosphooxymethyl)pyrimidine + 2 H(+) = thiamine phosphate + CO2 + diphosphate. (3) 4-methyl-5-(2-phosphooxyethyl)-thiazole + 4-amino-2-methyl-5-(diphosphooxymethyl)pyrimidine + H(+) = thiamine phosphate + diphosphate
- ThiG, Thiazole synthase ThiGH, ThiG subunit (COG2022; EC 2.8.1.10): CEW83_RS03210 (WP_108951163.1, 277 aa), CEW83_RS13930 (WP_108951414.1, 261 aa)
  [ThiS sulfur-carrier protein]-C-terminal-Gly-aminoethanethioate + 2-iminoacetate + 1-deoxy-D-xylulose 5-phosphate = [ThiS sulfur-carrier protein]-C-terminal Gly-Gly + 2-[(2R,5Z)-2-carboxy-4-methylthiazol-5(2H)-ylidene]ethyl phosphate + 2 H2O + H(+)
- ThiL, Thiamine monophosphate kinase (COG0611; EC 2.7.4.16): CEW83_RS20230 (WP_108950970.1, 319 aa)
  thiamine phosphate + ATP = thiamine diphosphate + ADP
Not found in this genome: ThiI (COG0301), ThiH (COG1060), ThiM (COG2145), ThiN (COG1564), ThiR (COG1992)

Pathway or system: Thiamine biosynthesis.
